NAD(+) biosynthesis in Exophiala oligosperma

Class: Cofactor biosynthesis. Proteins placed by automatic annotation (unreviewed entries).

Sub-pathway: nicotinate D-ribonucleotide from nicotinate
Step 1 of 1: nicotinate phosphoribosyltransferase (EC 6.3.4.21). Genes: PV06_06020 (A0A0D2DHM4)
  5-phospho-alpha-D-ribose 1-diphosphate + nicotinate + ATP + H2O = nicotinate beta-D-ribonucleotide + ADP + phosphate + diphosphate [RHEA:36163]

Sub-pathway: quinolinate from L-kynurenine
Step 1 of 3: kynurenine 3-monooxygenase (EC 1.14.13.9). Genes: BNA4 (PV06_05656, A0A0D2BX59)
  L-kynurenine + NADPH + O2 + H(+) = 3-hydroxy-L-kynurenine + NADP(+) + H2O [RHEA:20545]
Step 2 of 3: kynureninase (EC 3.7.1.3). Genes: BNA5 (PV06_01090, A0A0D2DZJ3)
  L-kynurenine + H2O = anthranilate + L-alanine + H(+) [RHEA:16813]
  3-hydroxy-L-kynurenine + H2O = 3-hydroxyanthranilate + L-alanine + H(+) [RHEA:25143]
Step 3 of 3: 3-hydroxyanthranilate 3,4-dioxygenase (EC 1.13.11.6). Genes: BNA1 (PV06_07209, A0A0D2DF38), BNA1 (PV06_05909, A0A0D2DH57), BNA1 (PV06_00549, A0A0D2DXT1)
  3-hydroxyanthranilate + O2 = (2Z,4Z)-2-amino-3-carboxymuconate 6-semialdehyde [RHEA:17953]

Sub-pathway: nicotinate D-ribonucleotide from quinolinate
Step 1 of 1: nicotinate-nucleotide diphosphorylase (carboxylating) (EC 2.4.2.19). Genes: PV06_01769 (A0A0D2DSR5)
  nicotinate beta-D-ribonucleotide + CO2 + diphosphate = quinolinate + 5-phospho-alpha-D-ribose 1-diphosphate + 2 H(+) [RHEA:12733]

Sub-pathway: deamido-NAD(+) from nicotinate D-ribonucleotide
Step 1 of 1: nicotinate-nucleotide adenylyltransferase (EC 2.7.7.18); nicotinamide-nucleotide adenylyltransferase (EC 2.7.7.1). Genes: PV06_06847 (A0A0D2E0E5)
  nicotinate beta-D-ribonucleotide + ATP + H(+) = deamido-NAD(+) + diphosphate [RHEA:22860]
  beta-nicotinamide D-ribonucleotide + ATP + H(+) = diphosphate + NAD(+) [RHEA:21360]

Sub-pathway: NAD(+) from deamido-NAD(+) (L-Gln route)
Step 1 of 1: NAD(+) synthase (glutamine-hydrolyzing) (EC 6.3.5.1). Genes: PV06_01646 (A0A0D2EDE0)
  deamido-NAD(+) + L-glutamine + ATP + H2O = L-glutamate + AMP + diphosphate + NAD(+) + H(+) [RHEA:24384]
